Organism: Arabidopsis lyrata
Source: PlantRegMap
Method: promoter scan with the factor's binding motif, no further support

Genes with the motif in their promoter (300):
896196 342967 946822 929719 477591 483589 482591 891202 938013 941316 952615 356853 496560 471392 313065 923116 480729 931833 475696 941503 350155 891548 470077 317012 949280
938189 346633 932652 479890 944878 481807 495890 895326 479338 912320 483442 492014 493636 497343 494326 322553 477682 494532 923128 491639 939927 473654 326334 315525 943434
942904 946115 492802 476572 889117 916929 473693 898786 915837 478393 920476 326378 474176 485383 931249 486329 891747 919100 934090 899129 942489 919933 494525 486269 906250
335470 327396 948572 951834 895873 478757 476982 484972 923183 912868 316716 943951 915170 894825 487168 354746 923802 487406 482978 473392 358466 896093 899734 488005 471915
940425 319549 497239 943991 475947 923386 494606 931379 938500 339988 896040 494245 494868 486837 925161 481858 940543 343858 482499 478165 910368 952541 937725 479323 331112
942987 940570 357471 938130 488524 943308 318461 925630 943766 493053 339633 320007 933746 489312 493799 478824 478482 352442 482146 479286 488473 945051 477942 932479 900014
951737 319360 946862 944603 481702 485594 946863 332982 939588 486620 315228 311256 497301 340916 892520 471880 924698 472337 311616 494209 474894 928740 929465 478600 496683
944230 951897 952594 932472 480141 471462 891846 471096 352052 935045 950078 906479 947796 323850 952311 496682 933830 471148 922566 920734 909064 485571 948095 888595 470302
482347 482920 489170 493323 942279 476926 921353 482479 351787 476218 919090 950308 492810 495151 470071 488124 476999 324952 942036 935946 947238 939381 486020 924080 493583
931981 902778 491267 321881 925760 916653 936039 894518 491753 904679 941445 481248 485747 928472 925067 944327 923979 328921 496727 496006 927204 924563 946574 312395 915172
944801 913131 484797 923812 942094 478718 487699 491180 476207 934403 942712 494774 905978 924442 340799 936896 478210 894149 493383 470753 476265 891928 334161 915797 492951
318143 480054 920224 924676 318462 495285 930711 314341 478805 482922 897788 332020 932838 932841 497339 492570 479589 476235 911287 925471 324496 494919 481062 938805 491705

Regulon: 475744 targets
